One subsystem of EMBL GEMs Methylophaga aminisulfidivorans MP, a genome-scale metabolic model of Methylophaga aminisulfidivorans MP: 168 reactions and 21 genes (part 2 of 2).
The model file names no subsystems; reactions are grouped by the subsystem or pathway that their identifiers have in BiGG, VMH, KEGG or MetaCyc, so a group may be only a fragment of its pathway.

- 1,2-Diacyl-sn-glycerol (dihexadec-9-enoyl, n-C16:1) + ATP -> ADP + H+ + 1,2-dihexadec-9-enoyl-sn-glycerol 3-phosphate in the cytosol. Diacylglycerol kinase (n-C16:1), encoded by QQL60_RS12915 or WP_050797557.1.
- 1,2-Diacyl-sn-glycerol (dioctadec-11-enoyl, n-C18:1) + ATP -> ADP + H+ + 1,2-dioctadec-11-enoyl-sn-glycerol 3-phosphate in the cytosol. Diacylglycerol kinase (n-C18:1), encoded by QQL60_RS12915 or WP_050797557.1.
- Dihydroxyacetone phosphate + H+ + NADPH -> Glycerol 3-phosphate + NADP+ in the cytosol. Glycerol-3-phosphate dehydrogenase (NADP) (EC 1.1.1.94), encoded by WP_083821421.1.
- H2O + Phosphatidylglycerophosphate (didodecanoyl, n-C12:0) -> Phosphatidylglycerol (didodecanoyl, n-C12:0) + Phosphate in the periplasm. Phosphatidylglycerol phosphate phosphatase (periplasm, n-C14:0) (EC 3.1.3.27), encoded by WP_040576284.1.
- 2 Phosphatidylglycerol (didodecanoyl, n-C12:0) <-> Cardiolipin (tetradodecanoyl, n-C12:0) + Glycerol in the periplasm. Cardiolipin synthase (periplasmic, n-C12:0), encoded by WP_007145267.1 or WP_007146162.1.
- Cardiolipin (tetradodecanoyl, n-C12:0) + H2O -> H+ + 1,2-didodecanoyl-sn-glycerol 3-phosphate + Phosphatidylglycerol (didodecanoyl, n-C12:0) in the periplasm. Cardiolipin hydrolase (periplasm, n-C12:0), no gene assigned.
- H2O + 1,2-didodecanoyl-sn-glycerol 3-phosphate -> 1,2-Diacyl-sn-glycerol (didodecanoyl, n-C12:0) + Phosphate in the periplasm. Phosphatidate phosphatase (periplasmic, n-C12:0), no gene assigned.
- H2O + 1,2-didodecanoyl-sn-glycerol 3-phosphate -> 1-dodecanoyl-sn-glycerol 3-phosphate + Dodecanoate (n-C12:0) + H+ in the periplasm. Phospholipase A2 (phosphatidate, n-C12:0) (periplasm) (EC 3.1.1.4), encoded by WP_007144390.1.
- 1-dodecanoyl-sn-glycerol 3-phosphate + H2O -> Dodecanoate (n-C12:0) + Glycerol 3-phosphate + H+ in the periplasm. Lysophospholipase L1 (2-acylglycerophosphotidate, n-C12:0) (periplasm) (EC 3.1.1.5), encoded by WP_007146440.1.
- H2O + Phosphatidylglycerol (didodecanoyl, n-C12:0) -> 2-Acyl-sn-glycero-3-phosphoglycerol (n-C12:0) + Dodecanoate (n-C12:0) + H+ in the periplasm. Phospholipase A1 (phosphatidylglycerol, n-C12:0) (periplasm), encoded by WP_007144390.1.
- H2O + Phosphatidylglycerol (didodecanoyl, n-C12:0) -> 1-Acyl-sn-glycero-3-phosphoglycerol (n-C12:0) + Dodecanoate (n-C12:0) + H+ in the periplasm. Phospholipase A2 (phosphatidylglycerol, n-C12:0) (periplasm), encoded by WP_007144390.1.
- 1-Acyl-sn-glycero-3-phosphoglycerol (n-C12:0) + H2O -> Dodecanoate (n-C12:0) + Glycerophosphoglycerol + H+ in the periplasm. Lysophospholipase L1 (2-acylglycerophosphoglycerol, n-C12:0) (periplasm), encoded by WP_007146440.1.
- Glycerophosphoglycerol + H2O -> Glycerol + Glycerol 3-phosphate + H+ in the periplasm. Glycerophosphodiester phosphodiesterase (Glycerophosphoglycerol) (EC 3.1.4.46), no gene assigned.
- 2 Phosphatidylglycerol (ditetradecanoyl, n-C14:0) <-> Cardiolipin (tetratetradecanoyl, n-C14:0) + Glycerol in the periplasm. Cardiolipin synthase (periplasmic, n-C14:0), encoded by WP_007145267.1 or WP_007146162.1.
- Cardiolipin (tetratetradecanoyl, n-C14:0) + H2O -> H+ + 1,2-ditetradecanoyl-sn-glycerol 3-phosphate + Phosphatidylglycerol (ditetradecanoyl, n-C14:0) in the periplasm. Cardiolipin hydrolase (periplasm, n-C14:0), no gene assigned.
- H2O + 1,2-ditetradecanoyl-sn-glycerol 3-phosphate -> 1-tetradecanoyl-sn-glycerol 3-phosphate + H+ + Tetradecanoate (n-C14:0) in the periplasm. Phospholipase A2 (phosphatidate, n-C14:0) (periplasm) (EC 3.1.1.4), encoded by WP_007144390.1.
- 1-tetradecanoyl-sn-glycerol 3-phosphate + H2O -> Glycerol 3-phosphate + H+ + Tetradecanoate (n-C14:0) in the periplasm. Lysophospholipase L1 (2-acylglycerophosphotidate, n-C14:0) (periplasm) (EC 3.1.1.5), encoded by WP_007146440.1.
- H2O + Phosphatidylglycerol (ditetradecanoyl, n-C14:0) -> 2-Acyl-sn-glycero-3-phosphoglycerol (n-C14:0) + H+ + Tetradecanoate (n-C14:0) in the periplasm. Phospholipase A1 (phosphatidylglycerol, n-C14:0) (periplasm), encoded by WP_007144390.1.
- H2O + Phosphatidylglycerol (ditetradecanoyl, n-C14:0) -> 1-Acyl-sn-glycero-3-phosphoglycerol (n-C14:0) + H+ + Tetradecanoate (n-C14:0) in the periplasm. Phospholipase A2 (phosphatidylglycerol, n-C14:0) (periplasm), encoded by WP_007144390.1.
- 1-Acyl-sn-glycero-3-phosphoglycerol (n-C14:0) + H2O -> Glycerophosphoglycerol + H+ + Tetradecanoate (n-C14:0) in the periplasm. Lysophospholipase L1 (2-acylglycerophosphoglycerol, n-C14:0) (periplasm), encoded by WP_007146440.1.
- 2 Phosphatidylglycerol (ditetradec-7-enoyl, n-C14:1) <-> Cardiolipin (tetratetradec-7-enoyl, n-C14:1) + Glycerol in the periplasm. Cardiolipin synthase (periplasmic, n-C14:1), encoded by WP_007145267.1 or WP_007146162.1.
- Cardiolipin (tetratetradec-7-enoyl, n-C14:1) + H2O -> H+ + 1,2-ditetradec-7-enoyl-sn-glycerol 3-phosphate + Phosphatidylglycerol (ditetradec-7-enoyl, n-C14:1) in the periplasm. Cardiolipin hydrolase (periplasm, n-C14:1), no gene assigned.
- H2O + 1,2-ditetradec-7-enoyl-sn-glycerol 3-phosphate -> 1-tetradec-7-enoyl-sn-glycerol 3-phosphate + H+ + Tetradecenoate (n-C14:1) in the periplasm. Phospholipase A2 (phosphatidate, n-C14:1) (periplasm) (EC 3.1.1.4), encoded by WP_007144390.1.
- 1-tetradec-7-enoyl-sn-glycerol 3-phosphate + H2O -> Glycerol 3-phosphate + H+ + Tetradecenoate (n-C14:1) in the periplasm. Lysophospholipase L1 (2-acylglycerophosphotidate, n-C14:1) (periplasm) (EC 3.1.1.5), encoded by WP_007146440.1.
- H2O + Phosphatidylglycerol (ditetradec-7-enoyl, n-C14:1) -> 2-Acyl-sn-glycero-3-phosphoglycerol (n-C14:1) + H+ + Tetradecenoate (n-C14:1) in the periplasm. Phospholipase A1 (phosphatidylglycerol, n-C14:1) (periplasm), encoded by WP_007144390.1.
- H2O + Phosphatidylglycerol (ditetradec-7-enoyl, n-C14:1) -> 1-Acyl-sn-glycero-3-phosphoglycerol (n-C14:1) + H+ + Tetradecenoate (n-C14:1) in the periplasm. Phospholipase A2 (phosphatidylglycerol, n-C14:1) (periplasm), encoded by WP_007144390.1.
- 1-Acyl-sn-glycero-3-phosphoglycerol (n-C14:1) + H2O -> Glycerophosphoglycerol + H+ + Tetradecenoate (n-C14:1) in the periplasm. Lysophospholipase L1 (2-acylglycerophosphoglycerol, n-C14:1) (periplasm), encoded by WP_007146440.1.
- 2 Phosphatidylglycerol (dihexadecanoyl, n-C16:0) <-> Cardiolipin (tetrahexadecanoyl, n-C16:0) + Glycerol in the periplasm. Cardiolipin synthase (periplasmic, n-C16:0), encoded by WP_007145267.1 or WP_007146162.1.
- Cardiolipin (tetrahexadecanoyl, n-C16:0) + H2O -> H+ + 1,2-dihexadecanoyl-sn-glycerol 3-phosphate + Phosphatidylglycerol (dihexadecanoyl, n-C16:0) in the periplasm. Cardiolipin hydrolase (periplasm, n-C16:0), no gene assigned.
- H2O + 1,2-dihexadecanoyl-sn-glycerol 3-phosphate -> 1-hexadecanoyl-sn-glycerol 3-phosphate + H+ + Hexadecanoate (n-C16:0) in the periplasm. Phospholipase A2 (phosphatidate, n-C16:0) (periplasm) (EC 3.1.1.4), encoded by WP_007144390.1.
- 1-hexadecanoyl-sn-glycerol 3-phosphate + H2O -> Glycerol 3-phosphate + H+ + Hexadecanoate (n-C16:0) in the periplasm. Lysophospholipase L1 (2-acylglycerophosphotidate, n-C16:0) (periplasm) (EC 3.1.1.5), encoded by WP_007146440.1.
- H2O + Phosphatidylglycerol (dihexadecanoyl, n-C16:0) -> 2-Acyl-sn-glycero-3-phosphoglycerol (n-C16:0) + H+ + Hexadecanoate (n-C16:0) in the periplasm. Phospholipase A1 (phosphatidylglycerol, n-C16:0) (periplasm), encoded by WP_007144390.1.
- H2O + Phosphatidylglycerol (dihexadecanoyl, n-C16:0) -> 1-Acyl-sn-glycero-3-phosphoglycerol (n-C16:0) + H+ + Hexadecanoate (n-C16:0) in the periplasm. Phospholipase A2 (phosphatidylglycerol, n-C16:0) (periplasm), encoded by WP_007144390.1.
- 1-Acyl-sn-glycero-3-phosphoglycerol (n-C16:0) + H2O -> Glycerophosphoglycerol + H+ + Hexadecanoate (n-C16:0) in the periplasm. Lysophospholipase L1 (2-acylglycerophosphoglycerol, n-C16:0) (periplasm), encoded by WP_007146440.1.
- 2 Phosphatidylglycerol (dihexadec-9-enoyl, n-C16:1) <-> Cardiolipin (tetrahexadec-9-enoyl, n-C16:1) + Glycerol in the periplasm. Cardiolipin synthase (periplasmic, n-C16:1), encoded by WP_007145267.1 or WP_007146162.1.
- Cardiolipin (tetrahexadec-9-enoyl, n-C16:1) + H2O -> H+ + 1,2-dihexadec-9-enoyl-sn-glycerol 3-phosphate + Phosphatidylglycerol (dihexadec-9-enoyl, n-C16:1) in the periplasm. Cardiolipin hydrolase (periplasm, n-C16:1), no gene assigned.
- H2O + 1,2-dihexadec-9-enoyl-sn-glycerol 3-phosphate -> 1-hexadec-9-enoyl-sn-glycerol 3-phosphate + H+ + Hexadecenoate (n-C16:1) in the periplasm. Phospholipase A2 (phosphatidate, n-C16:1) (periplasm), encoded by WP_007144390.1.
- 1-hexadec-9-enoyl-sn-glycerol 3-phosphate + H2O -> Glycerol 3-phosphate + H+ + Hexadecenoate (n-C16:1) in the periplasm. Lysophospholipase L1 (2-acylglycerophosphotidate, n-C16:1) (periplasm), encoded by WP_007146440.1.
- H2O + Phosphatidylglycerol (dihexadec-9-enoyl, n-C16:1) -> 2-Acyl-sn-glycero-3-phosphoglycerol (n-C16:1) + H+ + Hexadecenoate (n-C16:1) in the periplasm. Phospholipase A1 (phosphatidylglycerol, n-C16:1) (periplasm), encoded by WP_007144390.1.
- H2O + Phosphatidylglycerol (dihexadec-9-enoyl, n-C16:1) -> 1-Acyl-sn-glycero-3-phosphoglycerol (n-C16:1) + H+ + Hexadecenoate (n-C16:1) in the periplasm. Phospholipase A2 (phosphatidylglycerol, n-C16:1) (periplasm), encoded by WP_007144390.1.
- 1-Acyl-sn-glycero-3-phosphoglycerol (n-C16:1) + H2O -> Glycerophosphoglycerol + H+ + Hexadecenoate (n-C16:1) in the periplasm. Lysophospholipase L1 (2-acylglycerophosphoglycerol, n-C16:1) (periplasm), encoded by WP_007146440.1.
- 2 Phosphatidylglycerol (dioctadecanoyl, n-C18:0) <-> Cardiolipin (tetraoctadecanoyl, n-C18:0) + Glycerol in the periplasm. Cardiolipin synthase (periplasmic, n-C18:0), encoded by WP_007145267.1 or WP_007146162.1.
- Cardiolipin (tetraoctadecanoyl, n-C18:0) + H2O -> H+ + 1,2-dioctadecanoyl-sn-glycerol 3-phosphate + Phosphatidylglycerol (dioctadecanoyl, n-C18:0) in the periplasm. Cardiolipin hydrolase (periplasm, n-C18:0), no gene assigned.
- H2O + 1,2-dioctadecanoyl-sn-glycerol 3-phosphate -> 1-octadecanoyl-sn-glycerol 3-phosphate + H+ + Octadecanoate (n-C18:0) in the periplasm. Phospholipase A2 (phosphatidate, n-C18:0) (periplasm) (EC 3.1.1.4), encoded by WP_007144390.1.
- 1-octadecanoyl-sn-glycerol 3-phosphate + H2O -> Glycerol 3-phosphate + H+ + Octadecanoate (n-C18:0) in the periplasm. Lysophospholipase L1 (2-acylglycerophosphotidate, n-C18:0) (periplasm) (EC 3.1.1.5), encoded by WP_007146440.1.
- H2O + Phosphatidylglycerol (dioctadecanoyl, n-C18:0) -> 2-Acyl-sn-glycero-3-phosphoglycerol (n-C18:0) + H+ + Octadecanoate (n-C18:0) in the periplasm. Phospholipase A1 (phosphatidylglycerol, n-C18:0) (periplasm), encoded by WP_007144390.1.
- H2O + Phosphatidylglycerol (dioctadecanoyl, n-C18:0) -> 1-Acyl-sn-glycero-3-phosphoglycerol (n-C18:0) + H+ + Octadecanoate (n-C18:0) in the periplasm. Phospholipase A2 (phosphatidylglycerol, n-C18:0) (periplasm), encoded by WP_007144390.1.
- 1-Acyl-sn-glycero-3-phosphoglycerol (n-C18:0) + H2O -> Glycerophosphoglycerol + H+ + Octadecanoate (n-C18:0) in the periplasm. Lysophospholipase L1 (2-acylglycerophosphoglycerol, n-C18:0) (periplasm), encoded by WP_007146440.1.
- 2 Phosphatidylglycerol (dioctadec-11-enoyl, n-C18:1) <-> Cardiolipin (tetraoctadec-11-enoyl, n-C18:1) + Glycerol in the periplasm. Cardiolipin synthase (periplasmic, n-C18:1), encoded by WP_007145267.1 or WP_007146162.1.
- Cardiolipin (tetraoctadec-11-enoyl, n-C18:1) + H2O -> H+ + 1,2-dioctadec-11-enoyl-sn-glycerol 3-phosphate + Phosphatidylglycerol (dioctadec-11-enoyl, n-C18:1) in the periplasm. Cardiolipin hydrolase (periplasm, n-C18:1), no gene assigned.
- H2O + 1,2-dioctadec-11-enoyl-sn-glycerol 3-phosphate -> 1-octadec-11-enoyl-sn-glycerol 3-phosphate + H+ + Octadecenoate (n-C18:1) in the periplasm. Phospholipase A2 (phosphatidate, n-C18:1) (periplasm), encoded by WP_007144390.1.
- 1-octadec-11-enoyl-sn-glycerol 3-phosphate + H2O -> Glycerol 3-phosphate + H+ + Octadecenoate (n-C18:1) in the periplasm. Lysophospholipase L1 (2-acylglycerophosphotidate, n-C18:1) (periplasm), encoded by WP_007146440.1.
- H2O + Phosphatidylglycerol (dioctadec-11-enoyl, n-C18:1) -> 2-Acyl-sn-glycero-3-phosphoglycerol (n-C18:1) + H+ + Octadecenoate (n-C18:1) in the periplasm. Phospholipase A1 (phosphatidylglycerol, n-C18:1) (periplasm), encoded by WP_007144390.1.
- H2O + Phosphatidylglycerol (dioctadec-11-enoyl, n-C18:1) -> 1-Acyl-sn-glycero-3-phosphoglycerol (n-C18:1) + H+ + Octadecenoate (n-C18:1) in the periplasm. Phospholipase A2 (phosphatidylglycerol, n-C18:1) (periplasm), encoded by WP_007144390.1.
- 1-Acyl-sn-glycero-3-phosphoglycerol (n-C18:1) + H2O -> Glycerophosphoglycerol + H+ + Octadecenoate (n-C18:1) in the periplasm. Lysophospholipase L1 (2-acylglycerophosphoglycerol, n-C18:1) (periplasm), encoded by WP_007146440.1.
- H2O + Phosphatidylglycerophosphate (ditetradecanoyl, n-C14:0) -> Phosphatidylglycerol (ditetradecanoyl, n-C14:0) + Phosphate in the periplasm. Phosphatidylglycerol phosphate phosphatase (periplasm, n-C14:0), encoded by WP_040576284.1.
- H2O + Phosphatidylglycerophosphate (ditetradec-7-enoyl, n-C14:1) -> Phosphatidylglycerol (ditetradec-7-enoyl, n-C14:1) + Phosphate in the periplasm. Phosphatidylglycerol phosphate phosphatase (periplasm, n-C14:1), encoded by WP_040576284.1.
- H2O + Phosphatidylglycerophosphate (dihexadecanoyl, n-C16:0) -> Phosphatidylglycerol (dihexadecanoyl, n-C16:0) + Phosphate in the periplasm. Phosphatidylglycerol phosphate phosphatase (periplasm, n-C16:0) (EC 3.1.3.27), encoded by WP_040576284.1.
- H2O + Phosphatidylglycerophosphate (dihexadec-9-enoyl, n-C16:1) -> Phosphatidylglycerol (dihexadec-9-enoyl, n-C16:1) + Phosphate in the periplasm. Phosphatidylglycerol phosphate phosphatase (periplasm, n-C16:1) (EC 3.1.3.27), encoded by WP_040576284.1.
- H2O + Phosphatidylglycerophosphate (dioctadecanoyl, n-C18:0) -> Phosphatidylglycerol (dioctadecanoyl, n-C18:0) + Phosphate in the periplasm. Phosphatidylglycerol phosphate phosphatase (periplasm, n-C18:0) (EC 3.1.3.27), encoded by WP_040576284.1.
- H2O + Phosphatidylglycerophosphate (dioctadec-11-enoyl, n-C18:1) -> Phosphatidylglycerol (dioctadec-11-enoyl, n-C18:1) + Phosphate in the periplasm. Phosphatidylglycerol phosphate phosphatase (periplasm, n-C18:1) (EC 3.1.3.27), encoded by WP_040576284.1.
- H2O + Phosphatidylethanolamine (didodecanoyl, n-C12:0) -> 2-Acyl-sn-glycero-3-phosphoethanolamine (n-C12:0) + Dodecanoate (n-C12:0) + H+ in the periplasm. Phospholipase A1 (phosphatidylethanolamine, n-C12:0) (periplasm), encoded by WP_007144390.1.
- H2O + Phosphatidylethanolamine (ditetradecanoyl, n-C14:0) -> 2-Acyl-sn-glycero-3-phosphoethanolamine (n-C14:0) + H+ + Tetradecanoate (n-C14:0) in the periplasm. Phospholipase A1 (phosphatidylethanolamine, n-C14:0) (periplasm), encoded by WP_007144390.1.
- H2O + Phosphatidylethanolamine (ditetradec-7-enoyl, n-C14:1) -> 2-Acyl-sn-glycero-3-phosphoethanolamine (n-C14:1) + H+ + Tetradecenoate (n-C14:1) in the periplasm. Phospholipase A1 (phosphatidylethanolamine, n-C14:1) (periplasm), encoded by WP_007144390.1.
- H2O + Phosphatidylethanolamine (dihexadecanoyl, n-C16:0) -> 2-Acyl-sn-glycero-3-phosphoethanolamine (n-C16:0) + H+ + Hexadecanoate (n-C16:0) in the periplasm. Phospholipase A1 (phosphatidylethanolamine, n-C16:0) (periplasm) (EC 3.1.1.32), encoded by WP_007144390.1.
- H2O + Phosphatidylethanolamine (dihexadec-9enoyl, n-C16:1) -> 2-Acyl-sn-glycero-3-phosphoethanolamine (n-C16:1) + H+ + Hexadecenoate (n-C16:1) in the periplasm. Phospholipase A1 (phosphatidylethanolamine, n-C16:1) (periplasm), encoded by WP_007144390.1.
- H2O + Phosphatidylethanolamine (dioctadecanoyl, n-C18:0) -> 2-Acyl-sn-glycero-3-phosphoethanolamine (n-C18:0) + H+ + Octadecanoate (n-C18:0) in the periplasm. Phospholipase A1 (phosphatidylethanolamine, n-C18:0) (periplasm) (EC 3.1.1.32), encoded by WP_007144390.1.
- H2O + Phosphatidylethanolamine (dioctadec-11-enoyl, n-C18:1) -> 2-Acyl-sn-glycero-3-phosphoethanolamine (n-C18:1) + H+ + Octadecenoate (n-C18:1) in the periplasm. Phospholipase A1 (phosphatidylethanolamine, n-C18:1) (periplasm), encoded by WP_007144390.1.
- H2O + Phosphatidylethanolamine (didodecanoyl, n-C12:0) -> 1-Acyl-sn-glycero-3-phosphoethanolamine (n-C12:0) + Dodecanoate (n-C12:0) + H+ in the periplasm. Phospholipase A2 (phosphatidylethanolamine, n-C12:0) (periplasm), encoded by WP_007144390.1.
- 1-Acyl-sn-glycero-3-phosphoethanolamine (n-C12:0) + H2O -> Dodecanoate (n-C12:0) + Sn-Glycero-3-phosphoethanolamine + H+ in the periplasm. Lysophospholipase L1 (2-acylglycerophosphoethanolamine, n-C12:0) (periplasm), encoded by WP_007146440.1.
- H2O + Phosphatidylethanolamine (ditetradecanoyl, n-C14:0) -> 1-Acyl-sn-glycero-3-phosphoethanolamine (n-C14:0) + H+ + Tetradecanoate (n-C14:0) in the periplasm. Phospholipase A2 (phosphatidylethanolamine, n-C14:0) (periplasm), encoded by WP_007144390.1.
- 1-Acyl-sn-glycero-3-phosphoethanolamine (n-C14:0) + H2O -> Sn-Glycero-3-phosphoethanolamine + H+ + Tetradecanoate (n-C14:0) in the periplasm. Lysophospholipase L1 (2-acylglycerophosphoethanolamine, n-C14:0) (periplasm), encoded by WP_007146440.1.
- H2O + Phosphatidylethanolamine (ditetradec-7-enoyl, n-C14:1) -> 1-Acyl-sn-glycero-3-phosphoethanolamine (n-C14:1) + H+ + Tetradecenoate (n-C14:1) in the periplasm. Phospholipase A2 (phosphatidylethanolamine, n-C14:1) (periplasm), encoded by WP_007144390.1.
- 1-Acyl-sn-glycero-3-phosphoethanolamine (n-C14:1) + H2O -> Sn-Glycero-3-phosphoethanolamine + H+ + Tetradecenoate (n-C14:1) in the periplasm. Lysophospholipase L1 (2-acylglycerophosphoethanolamine, n-C14:1) (periplasm), encoded by WP_007146440.1.
- H2O + Phosphatidylethanolamine (dihexadecanoyl, n-C16:0) -> 1-Acyl-sn-glycero-3-phosphoethanolamine (n-C16:0) + H+ + Hexadecanoate (n-C16:0) in the periplasm. Phospholipase A2 (phosphatidylethanolamine, n-C16:0) (periplasm), encoded by WP_007144390.1.
- 1-Acyl-sn-glycero-3-phosphoethanolamine (n-C16:0) + H2O -> Sn-Glycero-3-phosphoethanolamine + H+ + Hexadecanoate (n-C16:0) in the periplasm. Lysophospholipase L1 (2-acylglycerophosphoethanolamine, n-C16:0) (periplasm), encoded by WP_007146440.1.
- H2O + Phosphatidylethanolamine (dihexadec-9enoyl, n-C16:1) -> 1-Acyl-sn-glycero-3-phosphoethanolamine (n-C16:1) + H+ + Hexadecenoate (n-C16:1) in the periplasm. Phospholipase A2 (phosphatidylethanolamine, n-C16:1) (periplasm), encoded by WP_007144390.1.
- 1-Acyl-sn-glycero-3-phosphoethanolamine (n-C16:1) + H2O -> Sn-Glycero-3-phosphoethanolamine + H+ + Hexadecenoate (n-C16:1) in the periplasm. Lysophospholipase L1 (2-acylglycerophosphoethanolamine, n-C16:1) (periplasm), encoded by WP_007146440.1.
- H2O + Phosphatidylethanolamine (dioctadecanoyl, n-C18:0) -> 1-Acyl-sn-glycero-3-phosphoethanolamine (n-C18:0) + H+ + Octadecanoate (n-C18:0) in the periplasm. Phospholipase A2 (phosphatidylethanolamine, n-C18:0) (periplasm), encoded by WP_007144390.1.
- 1-Acyl-sn-glycero-3-phosphoethanolamine (n-C18:0) + H2O -> Sn-Glycero-3-phosphoethanolamine + H+ + Octadecanoate (n-C18:0) in the periplasm. Lysophospholipase L1 (2-acylglycerophosphoethanolamine, n-C18:0) (periplasm), encoded by WP_007146440.1.
- H2O + Phosphatidylethanolamine (dioctadec-11-enoyl, n-C18:1) -> 1-Acyl-sn-glycero-3-phosphoethanolamine (n-C18:1) + H+ + Octadecenoate (n-C18:1) in the periplasm. Phospholipase A2 (phosphatidylethanolamine, n-C18:1) (periplasm), encoded by WP_007144390.1.
- 1-Acyl-sn-glycero-3-phosphoethanolamine (n-C18:1) + H2O -> Sn-Glycero-3-phosphoethanolamine + H+ + Octadecenoate (n-C18:1) in the periplasm. Lysophospholipase L1 (2-acylglycerophosphoethanolamine, n-C18:1) (periplasm), encoded by WP_007146440.1.

Subsystem: Glycerophospholipid metabolism